Organism: Thermacetogenium phaeum DSM 12270. Proteins placed by automatic annotation (unreviewed entries).

Sub-pathway: 7,8-dihydroneopterin triphosphate from GTP
Step 1 of 1: GTP cyclohydrolase I (EC 3.5.4.16). Genes: folE (Tph_c14930, K4LF94)
  GTP + H2O = 7,8-dihydroneopterin 3'-triphosphate + formate + H(+) [RHEA:17473]

Pathway: 7,8-dihydroneopterin triphosphate biosynthesis (cofactor biosynthesis) in Thermacetogenium phaeum DSM 12270.
